Menaquinone biosynthesis in Halonotius aquaticus

Class: Quinol/quinone metabolism. Proteins placed by automatic annotation (unreviewed entries).

Sub-pathway: menaquinol from 1,4-dihydroxy-2-naphthoate
Step 1 of 2: 1,4-dihydroxy-2-naphthoate polyprenyltransferase (EC 2.5.1.74). Genes: menA (DM826_01655, A0A3A6Q2K7)
  an all-trans-polyprenyl diphosphate + 1,4-dihydroxy-2-naphthoate + H(+) = a 2-demethylmenaquinol + CO2 + diphosphate [RHEA:26478]

Not placed at a step:
Member: o-succinylbenzoate synthase (EC 4.2.1.113). Genes: menC (DM826_01650, A0A3A6PYI2)
  (1R,6R)-6-hydroxy-2-succinyl-cyclohexa-2,4-diene-1-carboxylate = 2-succinylbenzoate + H2O [RHEA:10196]
Member: 2-succinyl-5-enolpyruvyl-6-hydroxy-3-cyclohexene-1-carboxylic-acid synthase (EC 2.2.1.9). Genes: menD (DM826_00815, A0A3A6QG99)
  isochorismate + 2-oxoglutarate + H(+) = 5-enolpyruvoyl-6-hydroxy-2-succinyl-cyclohex-3-ene-1-carboxylate + CO2 [RHEA:25593]
Member: 1,4-dihydroxy-2-naphthoyl-CoA synthase (EC 4.1.3.36). Genes: menB (DM826_00675, A0A3A6Q163)
  2-succinylbenzoyl-CoA + H(+) = 1,4-dihydroxy-2-naphthoyl-CoA + H2O [RHEA:26562]
